Organism: Pseudomonas orientalis. Proteins placed by automatic annotation (unreviewed entries).

Sub-pathway: FMN from riboflavin (ATP route)
Step 1 of 1: riboflavin kinase (EC 2.7.1.26); FAD synthase (EC 2.7.7.2). Genes: SAMN04490197_4577 (A0A0R2ZRA1)
  riboflavin + ATP = FMN + ADP + H(+) [RHEA:14357]
  FMN + ATP + H(+) = FAD + diphosphate [RHEA:17237]

Pathway: FMN biosynthesis (cofactor biosynthesis) in Pseudomonas orientalis.
